Pathway: Taurine and hypotaurine metabolism - Budorcas taxicolor (takin)
KEGG pathway btax00430
Organism: Budorcas taxicolor (takin) (Eukaryotes > Animals > Mammals > Artiodactyla)
Projected from a reference pathway through KEGG orthologs, so not all of it need apply to this organism.
Class: Metabolism > Metabolism of other amino acids

Reactions:
  L-Cysteine => 3-Sulfino-L-alanine. L-Cysteine + Oxygen <=> 3-Sulfino-L-alanine (R00893, EC 1.13.11.20). Catalysed by cysteine dioxygenase: CDO1 (128054438).
  L-Cysteate => Taurine. L-Cysteate <=> Taurine + CO2 (R01682, EC 4.1.1.15, 4.1.1.29). Catalysed by glutamate decarboxylase: GAD2 (128058460), GAD1 (128066935), 128067378; sulfinoalanine decarboxylase / aspartate 1-decarboxylase: GADL1 (128044401), CSAD (128047787).
  Taurine => 5-L-Glutamyl-taurine. (5-L-Glutamyl)-peptide + Taurine <=> Peptide + 5-L-Glutamyl-taurine (R01687, EC 2.3.2.2). Catalysed by gamma-glutamyltranspeptidase / glutathione hydrolase: GGT7 (128058585), GGT6 (128065517); gamma-glutamyltranspeptidase / glutathione hydrolase / leukotriene-C4 hydrolase: GGT5 (128062169), 128062391.
  Taurine => Taurocholate. Choloyl-CoA + Taurine <=> CoA + Taurocholate (R03720, EC 2.3.1.65). Catalysed by bile acid-CoA:amino acid N-acyltransferase: 128052871.
  3-Sulfino-L-alanine => Hypotaurine. 3-Sulfino-L-alanine <=> Hypotaurine + CO2 (R02466, EC 4.1.1.15, 4.1.1.29). Catalysed by glutamate decarboxylase: GAD2, GAD1, 128067378; sulfinoalanine decarboxylase / aspartate 1-decarboxylase: GADL1, CSAD.
  Hypotaurine => Taurine. Hypotaurine + NADPH + H+ + Oxygen <=> Taurine + NADP+ + H2O (R12959, EC 1.8.1.-). Catalysed by dimethylaniline monooxygenase (N-oxide forming) / hypotaurine monooxygenase: 128044780, FMO5 (128044974), FMO1 (128061437), 128061455, FMO2 (128061471), 128061535, FMO4 (128061537).
  Cysteamine => Hypotaurine. Cysteamine + Oxygen <=> Hypotaurine (R02467, EC 1.13.11.19). Catalysed by cysteamine dioxygenase: ADO (128048582).

Compounds on the reference map, across all species:
Pyruvate; Acetyl-CoA; L-Glutamate; 2-Oxoglutarate; Acetate; L-Alanine; Acetaldehyde; Sulfite; L-Cysteine; Acetyl phosphate; Taurine; L-Cysteate; Hypotaurine; Sulfoacetaldehyde; 3-Sulfino-L-alanine; Cysteamine; Taurocyamine; N-Phosphotaurocyamine; Taurocholate; 2-Hydroxyethanesulfonate; 5-L-Glutamyl-taurine; Aminoacetaldehyde; Sulfoacetate; Sulfoacetyl-CoA

Related pathways:
  Cysteine and methionine metabolism; Glutathione metabolism; Pyruvate metabolism; Sulfur metabolism
